MapMan bin: Phytohormone action > jasmonic acid > conjugation and degradation
Species: Davidia involucrata
Database: MapMan bin assignment (PLAZA 5.0)
Identifier: 11.7.3
Parent bin: Phytohormone action > jasmonic acid
Child terms with annotated genes: Phytohormone action > jasmonic acid > conjugation and degradation > jasmonoyl-amino acid synthetase (JAR1) (3); Phytohormone action > jasmonic acid > conjugation and degradation > jasmonoyl-amino acid carboxylase (3); Phytohormone action > jasmonic acid > conjugation and degradation > jasmonoyl-amino acid hydroxylase (4)

Phytohormone action > jasmonic acid > conjugation and degradation > jasmonoyl-amino acid synthetase (JAR1) (3):
- Dinv03838
- Dinv23689
- Dinv43898

Phytohormone action > jasmonic acid > conjugation and degradation > jasmonoyl-amino acid carboxylase (3):
Dinv21226 Dinv29451 Dinv42573

Phytohormone action > jasmonic acid > conjugation and degradation > jasmonoyl-amino acid hydroxylase (4):
- Dinv04881
- Dinv04880
- Dinv25662
- Dinv11164
